Trehalose biosynthesis in Methylomonas lenta

Class: Glycan biosynthesis. Proteins placed by automatic annotation (unreviewed entries).

Other members. Genes: A1359_11485 (A0A177NAF2), A1359_20190 (A0A177NS49)
